EMBL GEMs Leptospira borgpetersenii serovar Hardjo bovis str L550: Cofactor and Prosthetic Group Biosynthesis
Organism: Leptospira borgpetersenii serovar Hardjo bovis str L550
115 reactions and 89 genes.
The model file names no subsystems; reactions are grouped by the subsystem or pathway that their identifiers have in BiGG, VMH, KEGG or MetaCyc, so a group may be only a fragment of its pathway.

reaction | equation | compartment | EC | gene rule | PMID
ADCS: 4-amino-4-deoxychorismate synthase | Chorismate + L-Glutamine -> 4-amino-4-deoxychorismate + L-Glutamate | cytosol | 2.6.1.85 | WP_020780254.1 | -
ADCL: 4-aminobenzoate synthase | 4-amino-4-deoxychorismate -> 4-Aminobenzoate + H+ + Pyruvate | cytosol | 4.1.3.38 | WP_011670809.1 or WP_020780254.1 | -
DHPS2: Dihydropteroate synthase | 4-Aminobenzoate + 6-hydroxymethyl-dihydropterin pyrophosphate -> Dihydropteroate + Diphosphate | cytosol | 2.5.1.15 | WP_011671207.1 | -
DHFS: Dihydrofolate synthase | ATP + Dihydropteroate + L-Glutamate -> ADP + 7,8-Dihydrofolate + H+ + Phosphate | cytosol | 6.3.2.17 | WP_011669647.1 | -
DHFR: Dihydrofolate reductase | 7,8-Dihydrofolate + H+ + Nicotinamide adenine dinucleotide phosphate - reduced <-> Nicotinamide adenine dinucleotide phosphate + 5,6,7,8-Tetrahydrofolate | cytosol | 1.5.1.3 | - | -
DXPS: 1-deoxy-D-xylulose 5-phosphate synthase | Glyceraldehyde 3-phosphate + H+ + Pyruvate -> CO2 + 1-deoxy-D-xylulose 5-phosphate | cytosol | 2.2.1.7 | WP_011669757.1 | -
DXPRIi: 1-deoxy-D-xylulose reductoisomerase | 1-deoxy-D-xylulose 5-phosphate + H+ + Nicotinamide adenine dinucleotide phosphate - reduced -> 2-C-methyl-D-erythritol 4-phosphate + Nicotinamide adenine dinucleotide phosphate | cytosol | 1.1.1.267 | WP_011669751.1 | -
MEPCT: 2-C-methyl-D-erythritol 4-phosphate cytidylyltransferase | 2-C-methyl-D-erythritol 4-phosphate + CTP + H+ -> 4-(cytidine 5'-diphospho)-2-C-methyl-D-erythritol + Diphosphate | cytosol | 2.7.7.60 | WP_002723910.1 | -
CDPMEK: 4-(cytidine 5'-diphospho)-2-C-methyl-D-erythritol kinase | 4-(cytidine 5'-diphospho)-2-C-methyl-D-erythritol + ATP -> 2-phospho-4-(cytidine 5'-diphospho)-2-C-methyl-D-erythritol + ADP + H+ | cytosol | 2.7.1.148 | WP_002723513.1 | -
MECDPS: 2-C-methyl-D-erythritol 2,4-cyclodiphosphate synthase | 2-phospho-4-(cytidine 5'-diphospho)-2-C-methyl-D-erythritol -> 2-C-methyl-D-erythritol 2,4-cyclodiphosphate + CMP | cytosol | 4.6.1.12 | WP_011671022.1 | -
PDX5PS: Pyridoxine 5'-phosphate synthase | 1-deoxy-D-xylulose 5-phosphate + Nicotinamide adenine dinucleotide + O-Phospho-4-hydroxy-L-threonine -> CO2 + H+ + 2 H2O + Nicotinamide adenine dinucleotide - reduced + Pyridoxine 5'-phosphate + Phosphate | cytosol | - | WP_011670721.1 or (WP_011670444.1 and WP_011670721.1) | -
PDX5POi: Pyridoxine 5'-phosphate oxidase | O2 + Pyridoxine 5'-phosphate -> Hydrogen peroxide + Pyridoxal 5'-phosphate | cytosol | 1.4.3.5 | WP_011670589.1 | -
ALATA_D2: D-alanine transaminase | D-Alanine + Pyridoxal 5'-phosphate -> Pyridoxamine 5'-phosphate + Pyruvate | cytosol | - | WP_002726164.1 | -
HYPOE: Hypothetical enyme | H2O + Pyridoxamine 5'-phosphate -> Phosphate + Pyridoxamine | cytosol | 3.1.3.74 | - | -
PYAM5PO: Pyridoxamine 5'-phosphate oxidase | H2O + O2 + Pyridoxamine 5'-phosphate -> Hydrogen peroxide + Ammonium + Pyridoxal 5'-phosphate | cytosol | 1.4.3.5 | WP_011670589.1 | -
ALATA_L2: Alanine transaminase | L-Alanine + Pyridoxal 5'-phosphate -> Pyridoxamine 5'-phosphate + Pyruvate | cytosol | - | WP_002726164.1 | -
PYDXPP: Pyridoxal 5-phosphate phosphatase | H2O + Pyridoxal 5'-phosphate -> Phosphate + Pyridoxal | cytosol | 3.1.3.74 | WP_011671238.1 | -
PYDXK: Pyridoxal kinase | ATP + Pyridoxal -> ADP + H+ + Pyridoxal 5'-phosphate | cytosol | 2.7.1.35 | - | -
PDXPP: Pyridoxine 5-phosphate phosphatase | H2O + Pyridoxine 5'-phosphate -> Phosphate + Pyridoxine | cytosol | 3.1.3.74 | WP_011671238.1 | -
THZPSN: Thiazole phosphate synthesis | ATP + L-Cysteine + 1-deoxy-D-xylulose 5-phosphate + L-Tyrosine -> 4-Methyl-5-(2-phosphoethyl)-thiazole + L-Alanine + AMP + CO2 + H+ + H2O + Diphosphate + 4-Hydroxy-benzyl alcohol | cytosol | - | WP_017859343.1 | -
TMPPP: Thiamine-phosphate diphosphorylase | 2-Methyl-4-amino-5-hydroxymethylpyrimidine diphosphate + 4-Methyl-5-(2-phosphoethyl)-thiazole + H+ -> Diphosphate + Thiamin monophosphate | cytosol | 2.5.1.3 | WP_011671179.1 or WP_020780034.1 | -
TMPK: Thiamine-phosphate kinase | ATP + Thiamin monophosphate -> ADP + Thiamine diphosphate | cytosol | 2.7.4.16 | WP_017859343.1 | -
THMDP: Acidphosphatase | 2 H2O + Thiamine diphosphate -> H+ + 2 Phosphate + Thiamin | cytosol | 3.1.3.2 | - | -
GLUCYS: Gamma-glutamylcysteine synthetase | ATP + L-Cysteine + L-Glutamate -> ADP + Gamma-L-Glutamyl-L-cysteine + H+ + Phosphate | cytosol | 6.3.2.2 | WP_011670082.1 | -
GTHS: Glutathione synthetase | ATP + Gamma-L-Glutamyl-L-cysteine + Glycine -> ADP + Reduced glutathione + H+ + Phosphate | cytosol | 6.3.2.3 | - | -
GTHOr: Glutathione oxidoreductase | Oxidized glutathione + H+ + Nicotinamide adenine dinucleotide phosphate - reduced <-> 2 Reduced glutathione + Nicotinamide adenine dinucleotide phosphate | cytosol | 1.8.1.7 | WP_011670086.1 | -
GLUTRS: Glutamyl-tRNA synthetase | ATP + L-Glutamate + TRNA (Glu) -> AMP + L-Glutamyl-tRNA(Glu) + Diphosphate | cytosol | 6.1.1.24 | WP_011669313.1 | -
GLUTRR: Glutamyl-tRNA reductase | L-Glutamyl-tRNA(Glu) + H+ + Nicotinamide adenine dinucleotide phosphate - reduced -> L-Glutamate 1-semialdehyde + Nicotinamide adenine dinucleotide phosphate + TRNA (Glu) | cytosol | 1.2.1.70 | WP_011671240.1 | -
G1SAT: Glutamate-1-semialdehyde aminotransferase | L-Glutamate 1-semialdehyde <-> 5-Amino-4-oxopentanoate | cytosol | 5.4.3.8 | WP_011671243.1 | -
PPBNGS: Porphobilinogen synthase | 2 5-Amino-4-oxopentanoate -> H+ + 2 H2O + Porphobilinogen | cytosol | 4.2.1.24 | WP_011671242.1 | -
HMBS: Hydroxymethylbilane synthase | H2O + 4 Porphobilinogen -> Hydroxymethylbilane + 4 Ammonium | cytosol | 4.3.1.8 | WP_011671241.1 | -
UPP3S: Uroporphyrinogen-III synthase | Hydroxymethylbilane -> H2O + Uroporphyrinogen III | cytosol | 4.2.1.75 | - | -
UPP3MT: Uroporphyrinogen methyltransferase | 2 S-Adenosyl-L-methionine + Uroporphyrinogen III -> 2 S-Adenosyl-L-homocysteine + Dihydrosirohydrochlorin + H+ | cytosol | 2.1.1.107 | WP_011669291.1 or WP_011669292.1 | -
SHCHD2: Sirohydrochlorin dehydrogenase (NAD) | Dihydrosirohydrochlorin + Nicotinamide adenine dinucleotide -> H+ + Nicotinamide adenine dinucleotide - reduced + Sirohydrochlorin | cytosol | 1.3.1.76 | WP_011669291.1 or WP_011669292.1 | -
SHCHF: Sirohydrochlorin ferrochelatase | Fe2+ + Sirohydrochlorin -> 3 H+ + Siroheme | cytosol | 4.99.1.4 | WP_011669291.1 or WP_011669292.1 | -
UPPDC1: Uroporphyrinogen decarboxylase (uroporphyrinogen III) | 4 H+ + Uroporphyrinogen III -> 4 CO2 + Coproporphyrinogen III | cytosol | 4.1.1.37 | WP_011671246.1 | -
CPPPGO: Coproporphyrinogen oxidase (O2 required) | Coproporphyrinogen III + 2 H+ + O2 -> 2 CO2 + 2 H2O + Protoporphyrinogen IX | cytosol | 1.3.3.3 | WP_002755030.1 | -
PPPGO: Protoporphyrinogen oxidase (aerobic) | 1.5 O2 + Protoporphyrinogen IX -> 3 H2O + Protoporphyrin | cytosol | 1.3.3.4 | WP_011670987.1 | -
FCLT: Ferrochelatase | Fe2+ + Protoporphyrin -> 2 H+ + Protoheme | cytosol | 4.99.1.1 | WP_077022172.1 | -
HEMEOS: Heme O synthase | Farnesyl diphosphate + H2O + Protoheme -> Heme O + Diphosphate | cytosol | 2.5.1.- | WP_011669326.1 | -
CPPPGO2: Oxygen Independent coproporphyrinogen-III oxidase | 2 S-Adenosyl-L-methionine + Coproporphyrinogen III -> 2 CO2 + 2 5'-Deoxyadenosine + 2 L-Methionine + Protoporphyrinogen IX | cytosol | 1.3.99.22 | WP_002755030.1 or WP_011671247.1 | -
5DOAN: 5'-deoxyadenosine nuclosidase | 5'-Deoxyadenosine + H2O -> 5'-deoxyribose + Adenine | cytosol | - | - | -
OHPBAT: O-Phospho-4-hydroxy-L-threonine:2-oxoglutarate aminotransferase | L-Glutamate + 2-Oxo-3-hydroxy-4-phosphobutanoate <-> 2-Oxoglutarate + O-Phospho-4-hydroxy-L-threonine | cytosol | 2.6.1.52 | WP_011669361.1 | -
AMPMS: 4-amino-2-methyl-5-phosphomethylpyrimidine synthetase | 5-amino-1-(5-phospho-D-ribosyl)imidazole + H2O -> 4-Amino-2-methyl-5-phosphomethylpyrimidine + 2 Formate + 4 H+ | cytosol | - | WP_011670964.1 | -
PMPK: Phosphomethylpyrimidine kinase | 4-Amino-2-methyl-5-phosphomethylpyrimidine + ATP -> 2-Methyl-4-amino-5-hydroxymethylpyrimidine diphosphate + ADP | cytosol | 2.7.4.7 | WP_011671179.1 | -
2MAHMP: 2-Methyl-4-amino-5-hydroxymethylpyrimidine diphosphatase | 2-Methyl-4-amino-5-hydroxymethylpyrimidine diphosphate + H2O -> 4-Amino-2-methyl-5-phosphomethylpyrimidine + H+ + Phosphate | cytosol | - | WP_011671238.1 | -
AMPMS2: 4-amino-2-methyl-5-phosphomethylpyrimidine synthetase | 5-amino-1-(5-phospho-D-ribosyl)imidazole + H2O + Nicotinamide adenine dinucleotide -> 4-Amino-2-methyl-5-phosphomethylpyrimidine + 2 Formate + 3 H+ + Nicotinamide adenine dinucleotide - reduced | cytosol | - | WP_011670964.1 | -
ASP1DC: Aspartate 1-decarboxylase | L-Aspartate + H+ -> Beta-Alanine + CO2 | cytosol | 4.1.1.15 | WP_011670011.1 | -
PANTS: Pantothenate synthase | Beta-Alanine + ATP + (R)-Pantoate -> AMP + H+ + (R)-Pantothenate + Diphosphate | cytosol | 6.3.2.1 | WP_002755097.1 | -
PNTK: Pantothenate kinase | ATP + (R)-Pantothenate -> D-4'-Phosphopantothenate + ADP + H+ | cytosol | 2.7.1.33 | WP_002723032.1 | -
PPNCL2: Phosphopantothenate-cysteine ligase | D-4'-Phosphopantothenate + CTP + L-Cysteine -> N-((R)-4-Phosphopantothenoyl)-L-cysteine + CMP + H+ + Diphosphate | cytosol | 6.3.2.5 | WP_011670974.1 | -
PPCDC: Phosphopantothenoylcysteine decarboxylase | N-((R)-4-Phosphopantothenoyl)-L-cysteine + H+ -> CO2 + Pantetheine 4'-phosphate | cytosol | 4.1.1.36 | WP_002753918.1 or WP_011670974.1 | -
PTPATi: Pantetheine-phosphate adenylyltransferase | ATP + H+ + Pantetheine 4'-phosphate -> Dephospho-CoA + Diphosphate | cytosol | 2.7.7.3 | WP_002724756.1 | -
DPCOAK: Dephospho-CoA kinase | ATP + Dephospho-CoA -> ADP + Coenzyme A + H+ | cytosol | 2.7.1.24 | WP_026131207.1 | -
ASPO6: L-aspartate oxidase | L-Aspartate + O2 -> H+ + Hydrogen peroxide + Iminoaspartate | cytosol | 1.4.3.16 | - | -
QULNS: Quinolinate synthase | Dihydroxyacetone phosphate + Iminoaspartate -> 2 H2O + Phosphate + Quinolinate | cytosol | 2.5.1.72 | WP_011671024.1 | -
NNDPR: Nicotinate-nucleotide diphosphorylase (carboxylating) | 2 H+ + 5-Phospho-alpha-D-ribose 1-diphosphate + Quinolinate -> CO2 + Nicotinate D-ribonucleotide + Diphosphate | cytosol | 2.4.2.19 | WP_044094297.1 | -
BTS3r: Biotin synthase | Dethiobiotin + 2 Sulfur <-> Biotin + Hydrogen sulfide | cytosol | 2.8.1.6 | WP_017859797.1 | -
CBIAT: Cobinamide adenyltransferase | ATP + Cobinamide + H+ <-> Adenosyl cobinamide + Inorganic triphosphate | cytosol | 2.5.1.17 | WP_011671377.1 | -
CBLAT: Cob(I)alamin adenosyltransferase | ATP + Cob(I)alamin + H+ <-> Adenosylcobalamin + Inorganic triphosphate | cytosol | 2.5.1.17 | WP_011671377.1 | -
CBIAT_DELETE: Cobinamide adenyltransferase | ATP + Cobinamide + H2O -> Adenosyl cobinamide + Phosphate + Diphosphate | cytosol | - | WP_011671377.1 | -
CBLAT_DELETE: Cob(I)alamin adenosyltransferase | ATP + Cob(I)alamin + H2O -> Adenosylcobalamin + Phosphate + Diphosphate | cytosol | 2.5.1.17 | WP_011671377.1 | -
CHRPL: Chorismate pyruvate lyase | Chorismate -> 4-Hydroxybenzoate + Pyruvate | cytosol | 4.1.3.40 | WP_002752087.1 | -
HBZOPT: Hydroxybenzoate octaprenyltransferase | 4-Hydroxybenzoate + All-trans-Octaprenyl diphosphate -> 3-Octaprenyl-4-hydroxybenzoate + Diphosphate | cytosol | 2.5.1.39 | WP_011670167.1 | -
OPHBDC: Octaprenyl-hydroxybenzoate decarboxylase | 3-Octaprenyl-4-hydroxybenzoate + H+ -> 2-Octaprenylphenol + CO2 | cytosol | 4.1.1.98 | WP_002728518.1 or WP_011670172.1 | -
OPHHX: 2-Octaprenylphenol hydroxylase | 2-Octaprenylphenol + 0.5 O2 -> 2-Octaprenyl-6-hydroxyphenol | cytosol | - | WP_011669894.1 | -
DB4PS: 3,4-Dihydroxy-2-butanone-4-phosphate synthase | D-Ribulose 5-phosphate -> 3,4-dihydroxy-2-butanone 4-phosphate + Formate + H+ | cytosol | 4.1.99.12 | WP_002723708.1 | -
RBFSa: Riboflavin synthase | 4-(1-D-Ribitylamino)-5-aminouracil + 3,4-dihydroxy-2-butanone 4-phosphate -> 6,7-Dimethyl-8-(1-D-ribityl)lumazine + 2 H2O + Phosphate | cytosol | 2.5.1.78 | WP_002724090.1 | -
RBFSb: Riboflavin synthase | 2 6,7-Dimethyl-8-(1-D-ribityl)lumazine -> 4-(1-D-Ribitylamino)-5-aminouracil + Riboflavin | cytosol | 2.5.1.9 | WP_002724090.1 or WP_002751632.1 | -
RBFK: Riboflavin kinase | ATP + Riboflavin -> ADP + FMN + H+ | cytosol | 2.7.1.26 | WP_011670800.1 | -
FMNAT: FMN adenylyltransferase | ATP + FMN + H+ -> Flavin adenine dinucleotide oxidized + Diphosphate | cytosol | 2.7.7.2 | WP_011670800.1 | -
DMPPS: 1-hydroxy-2-methyl-2-(E)-butenyl 4-diphosphate reductase (dmpp) | H+ + 1-hydroxy-2-methyl-2-(E)-butenyl 4-diphosphate + Nicotinamide adenine dinucleotide - reduced -> Dimethylallyl diphosphate + H2O + Nicotinamide adenine dinucleotide | cytosol | 1.17.1.2 | WP_011670561.1 or WP_026053981.1 | -
DMATT: Dimethylallyltranstransferase | Dimethylallyl diphosphate + Isopentenyl diphosphate -> Geranyl diphosphate + Diphosphate | cytosol | 2.5.1.1 | WP_002722981.1 or WP_011669602.1 | -
GRTT: Geranyltranstransferase | Geranyl diphosphate + Isopentenyl diphosphate -> Farnesyl diphosphate + Diphosphate | cytosol | 2.5.1.10 | WP_002722981.1 or WP_011669602.1 | -
OCTDPS: Octaprenyl pyrophosphate synthase | Farnesyl diphosphate + 5 Isopentenyl diphosphate -> All-trans-Octaprenyl diphosphate + 5 Diphosphate | cytosol | 2.5.1.90 | WP_002722981.1 | -
DHNAOT4: 1,4-dihydroxy-2-naphthoate octaprenyltransferase | 1,4-Dihydroxy-2-naphthoate + H+ + All-trans-Octaprenyl diphosphate -> 2-Demethylmenaquinol 8 + CO2 + Diphosphate | cytosol | 2.5.1.74 | WP_002728518.1 and WP_011670167.1 | -
AMMQLT8: S-adenosylmethione:2-demthylmenaquinole methyltransferase (menaquinone 8) | 2-Demethylmenaquinol 8 + S-Adenosyl-L-methionine -> S-Adenosyl-L-homocysteine + H+ + Menaquinol 8 | cytosol | 2.1.1.163 | WP_004779589.1 | -
UDCPDPS: Undecaprenyl diphosphate synthase | Farnesyl diphosphate + 8 Isopentenyl diphosphate -> 8 Diphosphate + Undecaprenyl diphosphate | cytosol | 2.5.1, 2.5.1.31, 2.5.1. | WP_002750335.1 | -
E4PD: Erythrose 4-phosphate dehydrogenase | D-Erythrose 4-phosphate + H2O + Nicotinamide adenine dinucleotide <-> 4-Phospho-D-erythronate + 2 H+ + Nicotinamide adenine dinucleotide - reduced | cytosol | 1.2.1.72 | WP_011670001.1 | -
PERD: Erythronate 4-phosphate (4per) dehydrogenase | 4-Phospho-D-erythronate + Nicotinamide adenine dinucleotide <-> H+ + Nicotinamide adenine dinucleotide - reduced + 2-Oxo-3-hydroxy-4-phosphobutanoate | cytosol | 1.1.1.290 | WP_011669444.1 | -
FADRx: FAD reductase | Flavin adenine dinucleotide oxidized + H+ + Nicotinamide adenine dinucleotide - reduced -> Flavin adenine dinucleotide reduced + Nicotinamide adenine dinucleotide | cytosol | 1.5.1.45 | WP_002738770.1 | -
GDPDPK: GDP diphosphokinase | ATP + GDP -> AMP + H+ + Guanosine 3',5'-bis(diphosphate) | cytosol | 2.7.6.5 | WP_011670662.1 | -
PPGPPDP: Guanosine-3',5'-bis(diphosphate) 3'-diphosphatase | H2O + Guanosine 3',5'-bis(diphosphate) -> GDP + Diphosphate | cytosol | 3.1.7.2 | WP_011670662.1 or WP_011671106.1 | -
GTHRDHpp: Glutathione hydralase (periplasmic) | Reduced glutathione + H2O -> Cys-Gly + L-Glutamate | periplasm | 3.4.19, 3.4.19.13 | WP_011670081.1 | -
GTPCI: GTP cyclohydrolase I | GTP + H2O -> 2-Amino-4-hydroxy-6-(erythro-1,2,3-trihydroxypropyl)dihydropteridine triphosphate + Formate + H+ | cytosol | 3.5.4.16 | WP_002751062.1 or WP_011669218.1 | -
DNTPPA: Dihydroneopterin triphosphate pyrophosphatase | 2-Amino-4-hydroxy-6-(erythro-1,2,3-trihydroxypropyl)dihydropteridine triphosphate + H2O -> Dihydroneopterin monophosphate + H+ + Diphosphate | cytosol | 3.6.1.67 | WP_011670284.1 or WP_011670770.1 or WP_011670953.1 or WP_026054147.1 | -
DNMPPA: Dihydroneopterin monophosphate dephosphorylase | Dihydroneopterin monophosphate + H2O -> Dihydroneopterin + Phosphate | cytosol | 3.6.1.- | WP_011670284.1 or WP_011670770.1 or WP_011670953.1 | -
DHNPA2r: Dihydroneopterin aldolase reversible | Dihydroneopterin <-> 6-hydroxymethyl dihydropterin + Glycolaldehyde | cytosol | 4.1.2.25 | WP_002633037.1 | -
HPPK2: 6-hydroxymethyl-dihydropterin pyrophosphokinase | 6-hydroxymethyl dihydropterin + ATP -> 6-hydroxymethyl-dihydropterin pyrophosphate + AMP + H+ | cytosol | 2.7.6.3 | - | -
GTPCII2: GTP cyclohydrolase II (25drapp) | GTP + 3 H2O -> 2,5-Diamino-6-(ribosylamino)-4-(3H)-pyrimidinone 5'-phosphate + Formate + 2 H+ + Diphosphate | cytosol | 3.5.4.25 | WP_002723708.1 | -
DHPPDA2: Diaminohydroxyphosphoribosylaminopryrimidine deaminase (25drapp) | 2,5-Diamino-6-(ribosylamino)-4-(3H)-pyrimidinone 5'-phosphate + H+ + H2O -> 5-Amino-6-(5'-phosphoribosylamino)uracil + Ammonium | cytosol | 3.5.4.26 | WP_011670597.1 | -
APRAUR: 5-amino-6-(5-phosphoribosylamino)uracil reductase | 5-Amino-6-(5'-phosphoribosylamino)uracil + H+ + Nicotinamide adenine dinucleotide phosphate - reduced -> 5-Amino-6-(5'-phosphoribitylamino)uracil + Nicotinamide adenine dinucleotide phosphate | cytosol | 1.1.1.193 | WP_011670597.1 | -
PMDPHT: Pyrimidine phosphatase | 5-Amino-6-(5'-phosphoribitylamino)uracil + H2O -> 4-(1-D-Ribitylamino)-5-aminouracil + Phosphate | cytosol | 3.1.3.- | - | -
GTPDPK: GTP diphosphokinase | ATP + GTP -> AMP + Guanosine 3'-diphosphate 5'-triphosphate + H+ | cytosol | 2.7.6.5 | WP_011670662.1 | -
GDPTPDP: Guanosine 3'-diphosphate 5'-triphosphate 3'-diphosphatase | Guanosine 3'-diphosphate 5'-triphosphate + H2O -> GTP + Diphosphate | cytosol | 3.1.7.2 | WP_011670662.1 or WP_011671106.1 | -
HETZK: Hydroxyethylthiazole kinase | 4-Methyl-5-(2-hydroxyethyl)-thiazole + ATP -> 4-Methyl-5-(2-phosphoethyl)-thiazole + ADP + H+ | cytosol | 2.7.1.50 | WP_002738770.1 | -
HMPK1: Hydroxymethylpyrimidine kinase (ATP) | 4-Amino-5-hydroxymethyl-2-methylpyrimidine + ATP -> 4-Amino-2-methyl-5-phosphomethylpyrimidine + ADP + H+ | cytosol | 2.7.1.49 | WP_011671179.1 | -
IPDPS: 1-hydroxy-2-methyl-2-(E)-butenyl 4-diphosphate reductase (ipdp) | H+ + 1-hydroxy-2-methyl-2-(E)-butenyl 4-diphosphate + Nicotinamide adenine dinucleotide - reduced -> H2O + Isopentenyl diphosphate + Nicotinamide adenine dinucleotide | cytosol | 1.17.1.2 | WP_011670561.1 or WP_026053981.1 | -
LIPOCT: Lipoyl(octanoyl) transferase | H+ + Octanoyl-ACP (n-C8:0ACP) -> Acyl carrier protein + Octanoate (protein bound) | cytosol | - | WP_020780051.1 | -
LIPOS: Lipoate synthase | [4Fe-4S] iron-sulfur cluster + 2 S-Adenosyl-L-methionine + H+ + Nicotinamide adenine dinucleotide + Octanoate (protein bound) -> [2Fe-2S] iron-sulfur cluster + 2 5'-Deoxyadenosine + 2 Fe2+ + Lipoate (protein bound) + 2 L-Methionine + Nicotinamide adenine dinucleotide - reduced | cytosol | - | WP_011670191.1 | -
BTS5: Biotin synthase | [2Fe-2S] iron-sulfur cluster + S-Adenosyl-L-methionine + Dethiobiotin -> [2Fe-1S] desulfurated iron-sulfur cluster + Biotin + 5'-Deoxyadenosine + H+ + L-Methionine | cytosol | - | - | -
I2FE2SR: ISC [2Fe-2S] regeneration | [2Fe-1S] desulfurated iron-sulfur cluster + IscS with bound sulfur + IscU scaffold protein -> 4 H+ + IscS sulfur acceptor protein + IscU with bound [2Fe-2S] cluster | cytosol | - | WP_002723640.1 and WP_011670227.1 | -
ICYSDS: ISC Cysteine desulfuration | L-Cysteine + IscS sulfur acceptor protein -> L-Alanine + IscS with bound sulfur | cytosol | - | WP_011670227.1 | -
I2FE2SS2: ISC [2Fe-2S] Synthesis II | Flavin adenine dinucleotide reduced + 2 Fe2+ + 2 IscS with bound sulfur + IscU with bound [2Fe-2S] cluster -> Flavin adenine dinucleotide oxidized + 6 H+ + 2 IscS sulfur acceptor protein + IscU with two bound [2Fe-2S] clusters | cytosol | - | WP_002723640.1 and WP_011670227.1 | -
I4FE4SR: ISC [4Fe-4S] Reduction | Flavin adenine dinucleotide reduced + 2 H+ + IscU with two bound [2Fe-2S] clusters -> Flavin adenine dinucleotide oxidized + IscU with bound [4Fe-4S] cluster | cytosol | - | WP_002723640.1 or WP_011670742.1 or (WP_002723640.1 and WP_011670227.1) | -
I4FE4ST: ISC [4Fe-4S] Transfer | 4 H+ + IscU with bound [4Fe-4S] cluster -> [4Fe-4S] iron-sulfur cluster + IscU scaffold protein | cytosol | - | WP_002723640.1 and WP_011670227.1 | -
I2FE2ST: ISC [2Fe-2S] Transfer | 4 H+ + IscU with bound [2Fe-2S] cluster -> [2Fe-2S] iron-sulfur cluster + IscU scaffold protein | cytosol | - | WP_002723640.1 and WP_011670227.1 | -
MOHMT: 3-methyl-2-oxobutanoate hydroxymethyltransferase | 3-Methyl-2-oxobutanoate + H2O + 5,10-Methylenetetrahydrofolate -> 2-Dehydropantoate + 5,6,7,8-Tetrahydrofolate | cytosol | 2.1.2.11 | WP_002754190.1 | -
DPR: 2-dehydropantoate 2-reductase | 2-Dehydropantoate + H+ + Nicotinamide adenine dinucleotide phosphate - reduced -> Nicotinamide adenine dinucleotide phosphate + (R)-Pantoate | cytosol | 1.1.1.169 | WP_002734957.1 or WP_011671084.1 | -
NADDP: NAD diphosphatase | H2O + Nicotinamide adenine dinucleotide -> AMP + 2 H+ + NMN | cytosol | 3.6.1.9 | WP_011669469.1 or WP_011671138.1 | -
NMNAT: Nicotinamide-nucleotide adenylyltransferase | ATP + H+ + NMN -> Nicotinamide adenine dinucleotide + Diphosphate | cytosol | 2.7.7.18 | WP_011669541.1 | -
NADS1: NAD synthase (nh3) | ATP + Deamino-NAD+ + Ammonium -> AMP + H+ + Nicotinamide adenine dinucleotide + Diphosphate | cytosol | 6.3.1.5 | WP_011669773.1 | -
NMNR: Nmn hydrolysis | H2O + NMN -> Phosphate + N Ribosylnicotinamide C11H15N2O5 | extracellular space | 3.1.3.5 | WP_002740351.1 or WP_011669293.1 | -
OCTNLL: Octanoate non-lipoylated apo domain ligase | ATP + H+ + Octanoate (n-C8:0) -> AMP + Octanoate (protein bound) + Diphosphate | cytosol | - | WP_011670583.1 | -
RNMK: Ribosylnicotinamide kinase | ATP + N Ribosylnicotinamide C11H15N2O5 -> ADP + H+ + NMN | cytosol | 2.7.1.22 | - | -

Genes: WP_011671238.1, WP_011670809.1, WP_020780254.1, WP_002726164.1, WP_004779589.1, WP_011670964.1, WP_011670597.1, WP_011670011.1, WP_017859797.1, WP_011671377.1, WP_002723513.1, WP_002752087.1, WP_002755030.1, WP_011671247.1, WP_002723708.1, WP_011669647.1, WP_002728518.1, WP_011670167.1, WP_002633037.1, WP_011671207.1, WP_002722981.1, WP_011669602.1, WP_011670561.1, WP_026053981.1, WP_011670284.1, WP_011670770.1, WP_011670953.1, WP_026054147.1, WP_026131207.1, WP_002734957.1, WP_011671084.1, WP_011669751.1, WP_011669757.1, WP_011670001.1, WP_002738770.1, WP_077022172.1, WP_011670800.1, WP_011671243.1, WP_011670662.1, WP_011671106.1, WP_011670082.1, WP_011671240.1, WP_011669313.1, WP_011670086.1, WP_011670081.1, WP_002751062.1, WP_011669218.1, WP_011669326.1, WP_011671241.1, WP_011671179.1, WP_002723640.1, WP_011670227.1, WP_011670742.1, WP_020780051.1, WP_011670191.1, WP_011671022.1, WP_002723910.1, WP_002754190.1, WP_011669469.1, WP_011671138.1, WP_011669773.1, WP_011669541.1, WP_002740351.1, WP_011669293.1, WP_044094297.1, WP_011670583.1, WP_011669361.1, WP_011670172.1, WP_011669894.1, WP_002755097.1, WP_011670589.1, WP_011670721.1, WP_011670444.1, WP_011669444.1, WP_002723032.1, WP_011671242.1, WP_002753918.1, WP_011670974.1, WP_011670987.1, WP_002724756.1, WP_011671024.1, WP_002724090.1, WP_002751632.1, WP_011669291.1, WP_011669292.1, WP_017859343.1, WP_020780034.1, WP_002750335.1, WP_011671246.1